Organism: Oryza sativa ssp. japonica
Source: MapMan bin assignment (PLAZA 5.0)

Genes assigned to this bin (2):
- LOC4329321 (gamma-glutamylcyclotransferase 2-2)
- LOC4335982 (gamma-glutamylcyclotransferase 2-3)

MapMan bin: Redox homeostasis > glutathione-based redox regulation > glutathione degradation > gamma-glutamyl cyclotransferase
Identifier: 10.3.2.1
Parent bin: Redox homeostasis > glutathione-based redox regulation > glutathione degradation
